Secondary metabolism > betaines > glycinebetaine biosynthesis > choline monooxygenase
Sequoiadendron giganteum, MapMan bin assignment (PLAZA 5.0)

Identifier: 9.3.1.1
Parent bin: Secondary metabolism > betaines > glycinebetaine biosynthesis

Genes assigned to this bin (1):
- SEGI_01125
